Protein homeostasis > ubiquitin-proteasome system > 26S proteasome > 20S core particle > alpha-type components > component alpha type-3
Zea mays, MapMan bin assignment (PLAZA 5.0)

Identifier: 19.2.5.1.1.3
Parent bin: Protein homeostasis > ubiquitin-proteasome system > 26S proteasome > 20S core particle > alpha-type components

Genes assigned to this bin (2):
- LOC100191947 (proteasome C9 1)
- LOC100193140 (proteasome subunit alpha type)
